L-threonine biosynthesis in Indolivaga alginatilytica

Class: Amino-acid biosynthesis. Proteins placed by automatic annotation (unreviewed entries).

Sub-pathway: L-threonine from L-aspartate
Step 1 of 5: aspartate kinase (EC 2.7.2.4). Genes: CLV62_1095 (A0A2V3PNX0)
  L-aspartate + ATP = 4-phospho-L-aspartate + ADP [RHEA:23776]
Step 1 of 5: aspartate kinase (EC 2.7.2.4); homoserine dehydrogenase (EC 1.1.1.3). Genes: CLV62_107107 (A0A2V3PQ34)
  L-aspartate + ATP = 4-phospho-L-aspartate + ADP [RHEA:23776]
  L-homoserine + NAD(+) = L-aspartate 4-semialdehyde + NADH + H(+) [RHEA:15757]
  L-homoserine + NADP(+) = L-aspartate 4-semialdehyde + NADPH + H(+) [RHEA:15761]
Step 2 of 5: aspartate-semialdehyde dehydrogenase (EC 1.2.1.11). Genes: asd (CLV62_11496, A0A2V3PQ02)
  L-aspartate 4-semialdehyde + phosphate + NADP(+) = 4-phospho-L-aspartate + NADPH + H(+) [RHEA:24284]
Step 5 of 5: threonine synthase (EC 4.2.3.1). Genes: CLV62_1078 (A0A2V3PRY1)
  O-phospho-L-homoserine + H2O = L-threonine + phosphate [RHEA:10840]
